Glutathione biosynthesis in Xenorhabdus khoisanae

Class: Sulfur metabolism. Proteins placed by automatic annotation (unreviewed entries).

Sub-pathway: glutathione from L-cysteine and L-glutamate
Step 1 of 2: glutamate--cysteine ligase (EC 6.3.2.2). Genes: gshA (AB204_01565, A0A0J5IUJ4)
  L-cysteine + L-glutamate + ATP = gamma-L-glutamyl-L-cysteine + ADP + phosphate + H(+) [RHEA:13285]
Step 2 of 2: glutathione synthase (EC 6.3.2.3). Genes: gshB (AB204_05045, A0A0J5FVH0)
  gamma-L-glutamyl-L-cysteine + glycine + ATP = glutathione + ADP + phosphate + H(+) [RHEA:13557]
